Protein lipoylation via exogenous pathway in Sporolactobacillus laevolacticus DSM 442

Class: Protein modification. Proteins placed by automatic annotation (unreviewed entries).

Sub-pathway: protein N(6)-(lipoyl)lysine from lipoate
Step 1 of 2: lipoate--protein ligase (EC 6.3.1.20). Genes: P343_04325 (V6IZA0)
  L-lysyl-[lipoyl-carrier protein] + (R)-lipoate + ATP = N(6)-[(R)-lipoyl]-L-lysyl-[lipoyl-carrier protein] + AMP + diphosphate + H(+) [RHEA:49288]
